Lipid IV(A) biosynthesis in Pararobbsia silviterrae

Class: Glycolipid biosynthesis. Proteins placed by automatic annotation (unreviewed entries).

Sub-pathway: lipid IV(A) from (3R)-3-hydroxytetradecanoyl-[acyl-carrier-protein] and UDP-N-acetyl-alpha-D-glucosamine
Step 1 of 6: acyl-[acyl-carrier-protein]--UDP-N-acetylglucosamine O-acyltransferase (EC 2.3.1.129). Genes: lpxA (D7S86_13500, A0A494XY41)
  a (3R)-hydroxyacyl-[ACP] + UDP-N-acetyl-alpha-D-glucosamine = a UDP-3-O-[(3R)-3-hydroxyacyl]-N-acetyl-alpha-D-glucosamine + holo-[ACP] [RHEA:67812]
Step 2 of 6: UDP-3-O-acyl-N-acetylglucosamine deacetylase (EC 3.5.1.108). Genes: lpxC (D7S86_21085, A0A494XCD2)
  a UDP-3-O-[(3R)-3-hydroxyacyl]-N-acetyl-alpha-D-glucosamine + H2O = a UDP-3-O-[(3R)-3-hydroxyacyl]-alpha-D-glucosamine + acetate [RHEA:67816]
Step 4 of 6: UDP-2,3-diacylglucosamine diphosphatase (EC 3.6.1.54). Genes: lpxH (D7S86_12630, A0A494Y249)
  UDP-2-N,3-O-bis[(3R)-3-hydroxytetradecanoyl]-alpha-D-glucosamine + H2O = 2-N,3-O-bis[(3R)-3-hydroxytetradecanoyl]-alpha-D-glucosaminyl 1-phosphate + UMP + 2 H(+) [RHEA:25213]
Step 6 of 6: tetraacyldisaccharide 4'-kinase (EC 2.7.1.130). Genes: lpxK (D7S86_21915, A0A494XKH8)
  a lipid A disaccharide + ATP = a lipid IVA + ADP + H(+) [RHEA:67840]
